Organism: Bipolaris maydis ATCC 48331. Proteins placed by automatic annotation (unreviewed entries).

Sub-pathway: lanosterol from farnesyl diphosphate
Step 1 of 3: squalene synthase (EC 2.5.1.21). Genes: COCC4DRAFT_158318 (N4XXE6)
  2 (2E,6E)-farnesyl diphosphate + NADPH + H(+) = squalene + 2 diphosphate + NADP(+) [RHEA:32295]
  2 (2E,6E)-farnesyl diphosphate + NADH + H(+) = squalene + 2 diphosphate + NAD(+) [RHEA:32299]
Step 2 of 3: squalene monooxygenase (EC 1.14.14.17). Genes: COCC4DRAFT_34462 (N4X4U1)
  squalene + reduced [NADPH--hemoprotein reductase] + O2 = (S)-2,3-epoxysqualene + oxidized [NADPH--hemoprotein reductase] + H2O + H(+) [RHEA:25282]

Pathway: lanosterol biosynthesis (terpene metabolism) in Bipolaris maydis ATCC 48331.
